[NiFe] hydrogenase maturation in Streptomyces pluripotens

Class: Protein modification. Proteins placed by automatic annotation (unreviewed entries).

Member. Genes: hypF (LK07_32310, A0A221P6N5)
  C-terminal L-cysteinyl-[HypE protein] + carbamoyl phosphate + ATP + H2O = C-terminal S-carboxamide-L-cysteinyl-[HypE protein] + AMP + phosphate + diphosphate + H(+) [RHEA:55636]
